Terrabacter sp. BE26

Carbohydrate-active enzymes of this genome, by CAZy family (locus or protein name [GenBank protein]).
Taxonomy ID: 2898152
Lineage: cellular organisms; Bacteria; Bacillati; Actinomycetota; Actinomycetes; Micrococcales; Intrasporangiaceae; Terrabacter; unclassified Terrabacter
Glycoside Hydrolases (GH) in 54 proteins; GlycosylTransferases (GT) in 45 proteins; Carbohydrate Esterases (CE) in 7 proteins; Carbohydrate-Binding Modules (CBM) in 10 proteins

GH3
  LQK93_02777 (Nagz_3) [XGX79957.1]
  LQK93_01569 [XGX78774.1]
  LQK93_01250 (Nagz_1) [XGX78458.1]
  LQK93_01865 [XGX79066.1]
  LQK93_03988 (BglB) [XGX81136.1]
  LQK93_01419 [XGX78625.1]
  LQK93_02388 (Nagz_2) [XGX79575.1]
GH4
  LQK93_03990 (Lich_2) [XGX81138.1]
  LQK93_01881 (Lich_1) [XGX79082.1]
GH13
  LQK93_01260 (Glgb_2) [XGX78468.1]
  LQK93_03025 (AmyB) [XGX80199.1]
  LQK93_00548 (TreS) [XGX77771.1]
  LQK93_00547 (Glge2) [XGX77770.1]
  LQK93_03081 (MalL) [XGX80251.1]
  LQK93_01083 [XGX78296.1]
  LQK93_03629 (AmS) [XGX80788.1]
  LQK93_03072 (TreY) [XGX80242.1]
GH13+CBM48+GH13
  LQK93_00806 (Glgx_2) [XGX78026.1]
GH15
  LQK93_03438 [XGX80598.1]
  LQK93_00560 [XGX77783.1]
  LQK93_01796 [XGX78997.1]
  LQK93_01616 (fragment) [XGX78821.1]
GH16
  LQK93_01580 (BglA) [XGX78785.1]
GH26
  LQK93_02337 [XGX79524.1]
GH31
  LQK93_01644 [XGX78849.1]
GH35
  LQK93_01864 [XGX79065.1]
GH36
  LQK93_01409 (RafA) [XGX78615.1]
GH38
  LQK93_01633 [XGX78838.1]
GH43
  LQK93_01561 [XGX78766.1]
  LQK93_01562 [XGX78767.1]
GH51
  LQK93_01566 (AbfA) [XGX78771.1]
GH76
  LQK93_01672 [XGX78876.1]
GH92
  LQK93_03690 [XGX80846.1]
GH94
  LQK93_01866 [XGX79067.1]
GH99
  LQK93_02079 [XGX79277.1]
GH171
  LQK93_01251 [XGX78459.1]
GH176
  LQK93_00681 [XGX77903.1]
  LQK93_02612 [XGX79796.1]
  LQK93_00116 [XGX77347.1]
  LQK93_03135 [XGX80302.1]
GH184
  LQK93_00755 [XGX77975.1]
GHnc
  LQK93_02704 [XGX79886.1]
  LQK93_02666 (Rpf2) [XGX79849.1]
  LQK93_01628 [XGX78833.1]
  LQK93_01890 [XGX79091.1]
  LQK93_00682 [XGX77904.1]
  LQK93_02563 [XGX79749.1]
GHnc+CBM50
  LQK93_01076 (RpF) [XGX78290.1]
GT1
  LQK93_01425 (TylN) [XGX78631.1]
  LQK93_01027 [XGX78242.1]
GT2
  LQK93_02871 [XGX80050.1]
  LQK93_00595 [XGX77818.1]
  LQK93_02050 [XGX79251.1]
  LQK93_02342 (Arnc_1) [XGX79529.1]
  LQK93_02872 (fragment) [XGX80051.1]
  LQK93_02980 [XGX80155.1]
  LQK93_02317 [XGX79504.1]
  LQK93_03622 (Ppm1) [XGX80781.1]
  LQK93_02319 [XGX79506.1]
  LQK93_03127 [XGX80295.1]
  LQK93_02322 [XGX79509.1]
  LQK93_02964 [XGX80139.1]
  LQK93_02320 [XGX79507.1]
  LQK93_02990 (Arnc_2) [XGX80165.1]
GT4
  LQK93_02885 (Mgta_2) [XGX80064.1]
  LQK93_02701 [XGX79883.1]
  LQK93_03715 (TreT) [XGX80869.1]
  LQK93_02991 [XGX80166.1]
  LQK93_03525 (GlgM) [XGX80685.1]
  LQK93_02810 (Mgta_1) [XGX79990.1]
  LQK93_01024 (Msha_1) [XGX78239.1]
  LQK93_00115 (Pima_1) [XGX77346.1]
  LQK93_01106 (Msha_2) [XGX78318.1]
  LQK93_02865 [XGX80044.1]
  LQK93_03306 (Msha_4) [XGX80468.1]
  LQK93_02686 (fragment) [XGX79868.1]
  LQK93_03686 (Pima_2) [XGX80843.1]
  LQK93_03134 (Msha_3) [XGX80301.1]
  LQK93_03722 (Msha_5) [XGX80876.1]
  LQK93_01071 (BshA) [XGX78286.1]
GT20
  LQK93_01080 (OtsA) [XGX78293.1]
GT28
  LQK93_03247 (MurG) [XGX80412.1]
GT35
  LQK93_00546 (GlgP) [XGX77769.1]
GT39
  LQK93_02653 (PmT) [XGX79836.1]
GT51
  LQK93_01703 (Pona1) [XGX78907.1]
  LQK93_00964 (Pbpg_1) [XGX78180.1]
  LQK93_02283 (Pbpg_2) [XGX79470.1]
GT118
  LQK93_02952 [XGX80128.1]
GT119
  LQK93_00325 (MrdB) [XGX77550.1]
  LQK93_03246 (FtsW) [XGX80411.1]
  LQK93_01786 (RodA) [XGX78988.1]
GTnc
  LQK93_00653 [XGX77875.1]
  LQK93_02969 [XGX80144.1]
CE4
  LQK93_00302 [XGX77527.1]
  LQK93_01947 [XGX79148.1]
  LQK93_02341 [XGX79528.1]
  LQK93_00561 [XGX77784.1]
CE9
  LQK93_00999 (NagA) [XGX78214.1]
CE14
  LQK93_02758 (Mca_2) [XGX79938.1]
  LQK93_00761 (MshB) [XGX77981.1]
CBM32+GH92+CBM32
  LQK93_01510 [XGX78715.1]
CBM48+GH13
  LQK93_03073 (TreZ) [XGX80243.1]
  LQK93_00545 (Glgx_1) [XGX77768.1]
  LQK93_03071 (Glgx_3) [XGX80241.1]
  LQK93_00550 (Glgb_1) [XGX77773.1]
CBM50
  LQK93_00632 [XGX77854.1]
CBM50+CBM50+GH23
  LQK93_03912 [XGX81061.1]
CBM96
  LQK93_02083 [XGX79281.1]